Organism: Rhizobium sophorae. Proteins placed by automatic annotation (unreviewed entries).

Member: 3-hydroxyisobutyrate dehydrogenase (EC 1.1.1.31). Genes: mmsB (G9X64_07860, A0A7Y3S3J9)
  3-hydroxy-2-methylpropanoate + NAD(+) = 2-methyl-3-oxopropanoate + NADH + H(+) [RHEA:17681]

Pathway: L-valine degradation (amino-acid degradation) in Rhizobium sophorae.
